# Phenylalanine metabolism - Dyella caseinilytica
KEGG pathway dcs00360
Organism: Dyella caseinilytica (Prokaryotes > Bacteria > other Gammaproteobacteria > Dyella)
The steps and any description are KEGG's general ones. This genome's genes are matched to them by orthology.
Class: Metabolism > Amino acid metabolism

Reactions:
  trans-Cinnamate => cis-3-(3-Carboxyethenyl)-3,5-cyclohexadiene-1,2-diol. trans-Cinnamate + Oxygen + NADH + H+ <=> cis-3-(3-Carboxyethenyl)-3,5-cyclohexadiene-1,2-diol + NAD+ (R06783, EC 1.14.12.19). Catalysed by 3-phenylpropionate/trans-cinnamate dioxygenase ferredoxin reductase component: ISN74_17295; 3-phenylpropionate/trans-cinnamate dioxygenase ferredoxin component: ISN74_04255.
  Phenylpropanoate => cis-3-(Carboxy-ethyl)-3,5-cyclo-hexadiene-1,2-diol. Phenylpropanoate + Oxygen + NADH + H+ <=> cis-3-(Carboxy-ethyl)-3,5-cyclo-hexadiene-1,2-diol + NAD+ (R06782, EC 1.14.12.19). Catalysed by 3-phenylpropionate/trans-cinnamate dioxygenase ferredoxin reductase component: ISN74_17295; 3-phenylpropionate/trans-cinnamate dioxygenase ferredoxin component: ISN74_04255.
  Phenylpyruvate <=> L-Phenylalanine. L-Phenylalanine + 2-Oxoglutarate <=> Phenylpyruvate + L-Glutamate (R00694, EC 2.6.1.1, 2.6.1.57, 2.6.1.9). Catalysed by aspartate aminotransferase: ISN74_06045; histidinol-phosphate aminotransferase: hisC (ISN74_10990); aromatic-amino-acid transaminase: ISN74_00840.
  D-Phenylalanine => Phenylpyruvate. D-Phenylalanine + H2O + Quinone <=> Phenylpyruvate + Ammonia + Hydroquinone (R01374, EC 1.4.5.1). Catalysed by D-amino-acid dehydrogenase: ISN74_04630.
  Phenylpyruvate => 2-Hydroxyphenylacetate. Phenylpyruvate + Oxygen <=> 2-Hydroxyphenylacetate + CO2 (R01372, EC 1.13.11.27). Catalysed by 4-hydroxyphenylpyruvate dioxygenase: hppD (ISN74_16085).
  2-Phenylacetamide => Phenylacetic acid. 2-Phenylacetamide + H2O <=> Phenylacetic acid + Ammonia (R02540, EC 3.5.1.4). Catalysed by amidase: ISN74_14295.
  L-Phenylalanine => 2-Phenylacetamide. L-Phenylalanine + Oxygen <=> 2-Phenylacetamide + CO2 (R00698, EC 1.11.1.21). Catalysed by catalase-peroxidase: katG (ISN74_13255).
  Phenethylamine <=> Phenylacetaldehyde. Phenethylamine + Oxygen + H2O <=> Phenylacetaldehyde + Ammonia + Hydrogen peroxide (R02613, EC 1.4.3.4). Catalysed by monoamine oxidase: ISN74_03525, ISN74_17030.
  L-Phenylalanine => L-Tyrosine. Tetrahydrobiopterin + L-Phenylalanine + Oxygen <=> Dihydrobiopterin + L-Tyrosine + H2O (R01795, EC 1.14.16.1). Catalysed by phenylalanine-4-hydroxylase: ISN74_20340.
